Organism: Chenopodium quinoa
Source: MapMan bin assignment (PLAZA 5.0)

Genes assigned to this bin (9):
AUR62001356, AUR62007787, AUR62014365, AUR62025648, AUR62030939, LOC110709806, LOC110709809, LOC110724651, LOC110740066

MapMan bin: RNA biosynthesis > transcriptional regulation > C2C2 transcription factor superfamily > GATA trancription factor families > transcription factor (C-GATA)
Identifier: 15.5.1.3.2
Parent bin: RNA biosynthesis > transcriptional regulation > C2C2 transcription factor superfamily > GATA trancription factor families
